FMN biosynthesis in Bombyx mandarina

Class: Cofactor biosynthesis. Proteins placed by automatic annotation (unreviewed entries).

Other members. Genes: LOC114243589 (A0A6J2JPJ5)
